# Pyrimidine metabolism - Vibrio fluvialis
KEGG pathway vfl00240
Organism: Vibrio fluvialis (Prokaryotes > Bacteria > other Gammaproteobacteria > Vibrio)
Genes are placed on KEGG's reference pathway by orthology. The organism may not use every step.
Only part of this genome's gene assignments is listed here.
Class: Metabolism > Nucleotide metabolism

## Pyrimidine ribonucleotide biosynthesis, UMP => UDP/UTP,CDP/CTP (module M00052, complete in this genome)
1. UMP <=> UDP. ATP + UMP <=> ADP + UDP (R00158, EC 2.7.4.22). Catalysed by uridylate kinase: AL536_09140.
2. UDP <=> UTP. ATP + UDP <=> ADP + UTP (R00156, EC 2.7.4.6). Catalysed by nucleoside-diphosphate kinase: AL536_17115.
3. UTP => CTP. ATP + UTP + Ammonia <=> ADP + Orthophosphate + CTP (R00571, EC 6.3.4.2). Catalysed by CTP synthase: pyrG (AL536_08035). Alternatively: ATP + UTP + L-Glutamine + H2O <=> ADP + Orthophosphate + CTP + L-Glutamate (R00573, EC 6.3.4.2). Catalysed by CTP synthase: pyrG.
4. CTP <=> CDP. ATP + CDP <=> ADP + CTP (R00570, EC 2.7.4.6). Catalysed by nucleoside-diphosphate kinase: AL536_17115.

## Deoxyribonucleotide biosynthesis, ADP/GDP/CDP/UDP => dATP/dGTP/dCTP/dUTP (module M00053, complete in this genome)
1. ADP => dADP. dADP + Thioredoxin disulfide + H2O <=> Thioredoxin + ADP (R02017, EC 1.17.4.1). Catalysed by ribonucleoside-diphosphate reductase alpha chain: AL536_12725; ribonucleoside-diphosphate reductase beta chain: AL536_12720.
2. dADP => dATP. ATP + dADP <=> ADP + dATP (R01137, EC 2.7.4.6). Catalysed by nucleoside-diphosphate kinase: AL536_17115.
3. New starting compound: GDP => dGDP. dGDP + Thioredoxin disulfide + H2O <=> GDP + Thioredoxin (R02019, EC 1.17.4.1). Catalysed by ribonucleoside-diphosphate reductase alpha chain: AL536_12725; ribonucleoside-diphosphate reductase beta chain: AL536_12720.
4. dGDP => dGTP. ATP + dGDP <=> ADP + dGTP (R01857, EC 2.7.4.6). Catalysed by nucleoside-diphosphate kinase: AL536_17115.
5. New starting compound: CDP => dCDP. dCDP + Thioredoxin disulfide + H2O <=> Thioredoxin + CDP (R02024, EC 1.17.4.1). Catalysed by ribonucleoside-diphosphate reductase alpha chain: AL536_12725; ribonucleoside-diphosphate reductase beta chain: AL536_12720.
6. dCDP <=> dCTP. ATP + dCDP <=> ADP + dCTP (R02326, EC 2.7.4.6). Catalysed by nucleoside-diphosphate kinase: AL536_17115.
7. New starting compound: UDP => dUDP. dUDP + Thioredoxin disulfide + H2O <=> Thioredoxin + UDP (R02018, EC 1.17.4.1). Catalysed by ribonucleoside-diphosphate reductase alpha chain: AL536_12725; ribonucleoside-diphosphate reductase beta chain: AL536_12720.
8. dUDP <=> dUTP. ATP + dUDP <=> ADP + dUTP (R02331, EC 2.7.4.6). Catalysed by nucleoside-diphosphate kinase: AL536_17115.

## De novo pyrimidine biosynthesis, glutamine (+ PRPP) => UMP (module M00051, partly present)
1. L-Glutamine => Carbamoyl phosphate. 2 ATP + L-Glutamine + HCO3- + H2O <=> 2 ADP + Orthophosphate + L-Glutamate + Carbamoyl phosphate (R00575, EC 6.3.5.5). Catalysed by carbamoyl-phosphate synthase large subunit: carB (AL536_17795); carbamoyl-phosphate synthase small subunit: AL536_17800.
2. Carbamoyl phosphate => N-Carbamoyl-L-aspartate. Carbamoyl phosphate + L-Aspartate <=> Orthophosphate + N-Carbamoyl-L-aspartate (R01397, EC 2.1.3.2). Catalysed by aspartate carbamoyltransferase catalytic subunit: AL536_07685, AL536_21475.
3. N-Carbamoyl-L-aspartate <=> (S)-Dihydroorotate. (S)-Dihydroorotate + H2O <=> N-Carbamoyl-L-aspartate (R01993, EC 3.5.2.3). Catalysed by dihydroorotase: AL536_01205.
4. (S)-Dihydroorotate <=> Orotate. (S)-Dihydroorotate + Quinone <=> Orotate + Hydroquinone (R01868, EC 1.3.5.2). Catalysed by dihydroorotate dehydrogenase: AL536_13665.
5. Orotate + 5-Phospho-alpha-D-ribose 1-diphosphate <=> Orotidine 5'-phosphate. Orotidine 5'-phosphate + Diphosphate <=> Orotate + 5-Phospho-alpha-D-ribose 1-diphosphate (R01870, EC 2.4.2.10). Catalysed by orotate phosphoribosyltransferase: AL536_19775.
6. Orotidine 5'-phosphate => UMP. Orotidine 5'-phosphate <=> UMP + CO2 (R00965, EC 4.1.1.23). Catalysed by orotidine-5'-phosphate decarboxylase: AL536_15465.

## Pyrimidine deoxyribonucleotide biosynthesis, UDP => dTTP (module M00938, partly present)
1. UDP => dUDP. Reaction R02018 (AL536_12725, AL536_12720), as in step 7 of module M00053.
2. dUDP <=> dUTP. Reaction R02331 (AL536_17115), as in step 8 of module M00053.
3. dUTP => dUMP. Reaction R02100.
4. dUMP => dTMP. dUMP + 5,10-Methylenetetrahydrofolate <=> Dihydrofolate + dTMP (R02101, EC 2.1.1.45). Catalysed by thymidylate synthase: AL536_08655.
5. dTMP => dTDP. ATP + dTMP <=> ADP + dTDP (R02094, EC 2.7.4.9). Catalysed by dTMP kinase: AL536_10505.
6. dTDP <=> dTTP. ATP + dTDP <=> ADP + dTTP (R02093, EC 2.7.4.6). Catalysed by nucleoside-diphosphate kinase: AL536_17115.

## Further reactions
- Uracil => UMP. UMP + Diphosphate <=> Uracil + 5-Phospho-alpha-D-ribose 1-diphosphate (R00966, EC 2.4.2.9). Catalysed by uracil phosphoribosyltransferase: AL536_09295.
- UMP => Uridine. UMP + H2O <=> Uridine + Orthophosphate (R00963, EC 3.1.3.5, 3.1.3.-). Catalysed by 5'-nucleotidase: AL536_03745; 5'/3'-nucleotidase: AL536_04880, AL536_18150; pyrimidine 5'-nucleotidase: AL536_03135; 5'-nucleotidase / UDP-sugar diphosphatase: ushA (AL536_09620).
- Uridine => UMP. ATP + Uridine <=> ADP + UMP (R00964, EC 2.7.1.48). Catalysed by uridine kinase: AL536_15935.
- UMP => Uracil. UMP + H2O <=> Uracil + D-Ribose 5-phosphate (R12955, EC 3.2.2.10). Catalysed by pyrimidine/purine-5'-nucleotide nucleosidase: AL536_16580.
- Uridine => UMP. UTP + Uridine <=> UDP + UMP (R00967). Catalysed by uridine kinase: AL536_15935.
- Uridine => UMP. GTP + Uridine <=> GDP + UMP (R00968, EC 2.7.1.48). Catalysed by uridine kinase: AL536_15935.
- Uridine => UMP. ITP + Uridine <=> IDP + UMP (R00970). Catalysed by uridine kinase: AL536_15935.
- Uridine <=> Uracil. Uridine + Orthophosphate <=> Uracil + alpha-D-Ribose 1-phosphate (R01876, EC 2.4.2.2, 2.4.2.3). Catalysed by uridine phosphorylase: AL536_15955; purine/pyrimidine-nucleoside phosphorylase: AL536_00815.
- Uridine => UMP. dGTP + Uridine <=> dGDP + UMP (R01880). Catalysed by uridine kinase: AL536_15935.
- Uridine => UMP. dTTP + Uridine <=> dTDP + UMP (R02097). Catalysed by uridine kinase: AL536_15935.
- Uridine => UMP. dCTP + Uridine <=> dCDP + UMP (R02327). Catalysed by uridine kinase: AL536_15935.
- Uridine => UMP. dUTP + Uridine <=> dUDP + UMP (R02332). Catalysed by uridine kinase: AL536_15935.
- dUMP => dUDP. ATP + dUMP <=> ADP + dUDP (R02098, EC 2.7.4.9). Catalysed by dTMP kinase: AL536_10505.
- dUMP => Deoxyuridine. dUMP + H2O <=> Deoxyuridine + Orthophosphate (R02102, EC 3.1.3.5, 3.1.3.89, 3.1.3.-). Catalysed by 5'-nucleotidase: AL536_03745; 5'/3'-nucleotidase: AL536_04880, AL536_18150; 5'-deoxynucleotidase: AL536_10645; pyrimidine 5'-nucleotidase: AL536_03135; 5'-nucleotidase / UDP-sugar diphosphatase: ushA.
- Deoxyuridine => dUMP. ATP + Deoxyuridine <=> ADP + dUMP (R02099, EC 2.7.1.21). Catalysed by thymidine kinase: AL536_12200.
- Deoxyuridine <=> Uracil. Deoxyuridine + Orthophosphate <=> Uracil + 2-Deoxy-D-ribose 1-phosphate (R02484, EC 2.4.2.3, 2.4.2.4). Catalysed by uridine phosphorylase: AL536_15955; thymidine phosphorylase: deoA (AL536_17595).
- dTMP => Thymidine. dTMP + H2O <=> Thymidine + Orthophosphate (R01569, EC 3.1.3.5, 3.1.3.89, 3.1.3.-). Catalysed by 5'-nucleotidase: AL536_03745; 5'/3'-nucleotidase: AL536_04880, AL536_18150; 5'-deoxynucleotidase: AL536_10645; pyrimidine 5'-nucleotidase: AL536_03135; 5'-nucleotidase / UDP-sugar diphosphatase: ushA.
- Thymidine => dTMP. ATP + Thymidine <=> ADP + dTMP (R01567, EC 2.7.1.21). Catalysed by thymidine kinase: AL536_12200.
- dTMP => Thymine. dTMP + H2O <=> Thymine + 2-Deoxy-D-ribose 1-phosphate (R12956, EC 3.2.2.10). Catalysed by pyrimidine/purine-5'-nucleotide nucleosidase: AL536_16580.
- Thymidine <=> Thymine + 2-Deoxy-D-ribose 1-phosphate. Thymidine + Orthophosphate <=> Thymine + 2-Deoxy-D-ribose 1-phosphate (R01570, EC 2.4.2.2, 2.4.2.4). Catalysed by thymidine phosphorylase: deoA; purine/pyrimidine-nucleoside phosphorylase: AL536_00815.
- dTTP => dTMP. dTTP + H2O <=> dTMP + Diphosphate (R11323, EC 3.6.1.9). Catalysed by nucleoside triphosphate diphosphatase: AL536_08030.
- UTP => UMP. UTP + H2O <=> UMP + Diphosphate (R00662, EC 3.6.1.9). Catalysed by nucleoside triphosphate diphosphatase: AL536_08030.
- UTP => dUTP. UTP + Formate <=> dUTP + CO2 + H2O (R11635, EC 1.1.98.6). Catalysed by ribonucleoside-triphosphate reductase (formate): AL536_04270.
- CTP => CMP. CTP + H2O <=> CMP + Diphosphate (R00515, EC 3.6.1.9). Catalysed by nucleoside triphosphate diphosphatase: AL536_08030.
- CMP => Cytosine. CMP + H2O <=> Cytosine + D-Ribose 5-phosphate (R00510, EC 3.2.2.10). Catalysed by pyrimidine/purine-5'-nucleotide nucleosidase: AL536_16580.
- Cytosine => Uracil. Cytosine + H2O <=> Uracil + Ammonia (R00974, EC 3.5.4.1). Catalysed by cytosine/creatinine deaminase: AL536_00405.
- Cytosine <=> Cytidine. Cytidine + Orthophosphate <=> Cytosine + alpha-D-Ribose 1-phosphate (R02296, EC 2.4.2.2). Catalysed by purine/pyrimidine-nucleoside phosphorylase: AL536_00815.
- Cytidine => CMP. ATP + Cytidine <=> ADP + CMP (R00513, EC 2.7.1.48). Catalysed by uridine kinase: AL536_15935.
- CMP => Cytidine. CMP + H2O <=> Cytidine + Orthophosphate (R00511, EC 3.1.3.5, 3.1.3.-). Catalysed by 5'-nucleotidase: AL536_03745; 5'/3'-nucleotidase: AL536_04880, AL536_18150; pyrimidine 5'-nucleotidase: AL536_03135; 5'-nucleotidase / UDP-sugar diphosphatase: ushA.
- Cytidine => CMP. UTP + Cytidine <=> UDP + CMP (R00516). Catalysed by uridine kinase: AL536_15935.
- CMP <=> CDP. ATP + CMP <=> ADP + CDP (R00512, EC 2.7.4.25). Catalysed by CMP/dCMP kinase: AL536_15490.
- dCMP => dUMP. dCMP + H2O <=> dUMP + Ammonia (R01663, EC 3.5.4.12). Catalysed by dCMP deaminase: AL536_01365.
- dCMP => Deoxycytidine. dCMP + H2O <=> Deoxycytidine + Orthophosphate (R01664, EC 3.1.3.5, 3.1.3.89, 3.1.3.-). Catalysed by 5'-nucleotidase: AL536_03745; 5'/3'-nucleotidase: AL536_04880, AL536_18150; 5'-deoxynucleotidase: AL536_10645; pyrimidine 5'-nucleotidase: AL536_03135; 5'-nucleotidase / UDP-sugar diphosphatase: ushA.
- dCMP <=> dCDP. ATP + dCMP <=> ADP + dCDP (R01665, EC 2.7.4.25). Catalysed by CMP/dCMP kinase: AL536_15490.
- 2'-Deoxy-5-hydroxymethylcytidine-5'-diphosphate => 2'-Deoxy-5-hydroxymethylcytidine-5'-triphosphate. 2'-Deoxy-5-hydroxymethylcytidine-5'-diphosphate + ATP <=> 2'-Deoxy-5-hydroxymethylcytidine-5'-triphosphate + ADP (R00139, EC 2.7.4.6). Catalysed by nucleoside-diphosphate kinase: AL536_17115.
- Deoxycytidine => Deoxyuridine. Deoxycytidine + H2O <=> Deoxyuridine + Ammonia (R02485, EC 3.5.4.5). Catalysed by cytidine deaminase: AL536_14345.
- Cytidine => CMP. GTP + Cytidine <=> GDP + CMP (R00517, EC 2.7.1.48). Catalysed by uridine kinase: AL536_15935.
- Cytidine => CMP. dATP + Cytidine <=> dADP + CMP (R01548). Catalysed by uridine kinase: AL536_15935.
- Cytidine => Uridine. Cytidine + H2O <=> Uridine + Ammonia (R01878, EC 3.5.4.5). Catalysed by cytidine deaminase: AL536_14345.
- Cytidine => CMP. dGTP + Cytidine <=> dGDP + CMP (R02091). Catalysed by uridine kinase: AL536_15935.
- Cytidine => CMP. dCTP + Cytidine <=> dCDP + CMP (R02371). Catalysed by uridine kinase: AL536_15935.
- Cytidine => CMP. dUTP + Cytidine <=> dUDP + CMP (R02372). Catalysed by uridine kinase: AL536_15935.
- CTP => dCTP. CTP + Formate <=> dCTP + CO2 + H2O (R11636, EC 1.1.98.6). Catalysed by ribonucleoside-triphosphate reductase (formate): AL536_04270.
- 5-Methylcytosine => Thymine. 5-Methylcytosine + H2O <=> Thymine + Ammonia (R01411, EC 3.5.4.1). Catalysed by cytosine/creatinine deaminase: AL536_00405.
- 2',3'-Cyclic UMP => 3'-UMP. 2',3'-Cyclic UMP + H2O <=> 3'-UMP (R03538, EC 3.1.4.16). Catalysed by 2',3'-cyclic-nucleotide 2'-phosphodiesterase / 3'-nucleotidase: cpdB (AL536_22160).
- 3'-UMP => Uridine. 3'-UMP + H2O <=> Uridine + Orthophosphate (R01877, EC 3.1.3.6). Catalysed by 2',3'-cyclic-nucleotide 2'-phosphodiesterase / 3'-nucleotidase: cpdB; 5'/3'-nucleotidase: AL536_04880, AL536_18150.
- 2',3'-Cyclic CMP => 3'-CMP. 2',3'-Cyclic CMP + H2O <=> 3'-CMP (R03929, EC 3.1.4.16). Catalysed by 2',3'-cyclic-nucleotide 2'-phosphodiesterase / 3'-nucleotidase: cpdB.
- 3'-CMP => Cytidine. 3'-CMP + H2O <=> Cytidine + Orthophosphate (R02370, EC 3.1.3.6). Catalysed by 2',3'-cyclic-nucleotide 2'-phosphodiesterase / 3'-nucleotidase: cpdB; 5'/3'-nucleotidase: AL536_04880, AL536_18150.

## Modules complete in this genome
- Pyrimidine ribonucleotide biosynthesis, UMP => UDP/UTP,CDP/CTP (M00052)
- Deoxyribonucleotide biosynthesis, ADP/GDP/CDP/UDP => dATP/dGTP/dCTP/dUTP (M00053)
